Pathway: Nitrogen metabolism - Streptomyces xiamenensis
KEGG pathway sxi00910
Organism: Streptomyces xiamenensis (Prokaryotes > Bacteria > Actinomycetota > Streptomyces)
Genes are placed on KEGG's reference pathway by orthology. The organism may not use every step.
Class: Metabolism > Energy metabolism

Assimilatory nitrate reduction, nitrate => ammonia (module M00531, partly present)
1) Nitrate <=> Nitrite. Nitrite + Acceptor + H2O <=> Nitrate + Reduced acceptor (R00798, EC 1.7.99.-). Catalysed by assimilatory nitrate reductase electron transfer subunit: SXIM_14250; assimilatory nitrate reductase catalytic subunit: SXIM_14150.
2) Nitrite => Ammonia. Ammonia + 3 NAD+ + 2 H2O <=> Nitrite + 3 NADH + 3 H+ (R00787, EC 1.7.1.15). Catalysed by nitrite reductase (NADH) large subunit: SXIM_14260; nitrite reductase (NADH) small subunit: SXIM_14270.

Further reactions
* Ammonia => L-Glutamine. ATP + L-Glutamate + Ammonia <=> ADP + Orthophosphate + L-Glutamine (R00253, EC 6.3.1.2). Catalysed by glutamine synthetase: SXIM_04560, SXIM_11290, SXIM_11340, SXIM_11480, SXIM_36110.
* L-Glutamate <=> Ammonia. L-Glutamate + NAD+ + H2O <=> 2-Oxoglutarate + Ammonia + NADH + H+ (R00243, EC 1.4.1.2). Catalysed by glutamate dehydrogenase: SXIM_17880.
* L-Glutamate <=> Ammonia. L-Glutamate + NADP+ + H2O <=> 2-Oxoglutarate + Ammonia + NADPH + H+ (R00248, EC 1.4.1.13). Catalysed by glutamate synthase (NADPH) large chain: SXIM_09550; glutamate synthase (NADPH) small chain: SXIM_09540.
* L-Glutamine => L-Glutamate. 2 L-Glutamate + NADP+ <=> L-Glutamine + 2-Oxoglutarate + NADPH + H+ (R00114, EC 1.4.1.13). Catalysed by glutamate synthase (NADPH) large chain: SXIM_09550; glutamate synthase (NADPH) small chain: SXIM_09540.
* CO2 => HCO3-. HCO3- + H+ <=> CO2 + H2O (R10092, EC 4.2.1.1). Catalysed by carbonic anhydrase: SXIM_24510, SXIM_10330.
* 2-Nitropropane => Nitrite. Ethylnitronate + Oxygen + Reduced FMN <=> Acetaldehyde + Nitrite + FMN + H2O (R00025, EC 1.13.12.16). Catalysed by nitronate monooxygenase: SXIM_38180.

Other genes on the map
* SXIM_38640: nitrite extrusion protein [K02575]
